GRMZM2G093595 targets (part 1 of 2)
Zea mays, PlantRegMap

Family: ERF
Method: promoter scan with the factor's binding motif, no further support

Genes with the motif in their promoter (2921):
GRMZM2G051619, GRMZM2G364129, GRMZM2G171383, GRMZM2G124963, GRMZM2G020610, GRMZM5G815214, GRMZM2G416684, GRMZM2G167101, AC194970.5_FG001, GRMZM2G379758, GRMZM2G168519, GRMZM2G085068, GRMZM2G045070, GRMZM2G376927, GRMZM2G117346, GRMZM2G312165, GRMZM2G136143, AC200725.4_FG003, GRMZM2G702105, GRMZM2G064580, GRMZM2G152663, GRMZM2G428515, GRMZM2G516301, AC211891.4_FG001, GRMZM2G157153,
GRMZM2G159210, GRMZM5G845782, GRMZM2G035092, GRMZM2G438253, AC185586.4_FG003, GRMZM2G047875, GRMZM2G137942, GRMZM2G064896, GRMZM6G397851, GRMZM2G423643, GRMZM2G000376, GRMZM2G145480, GRMZM2G127883, GRMZM2G128268, GRMZM2G003984, GRMZM2G422670, GRMZM2G361891, GRMZM2G180150, GRMZM2G024668, GRMZM2G087880, GRMZM2G301860, GRMZM2G158645, GRMZM6G247892, AC233887.1_FG005, GRMZM2G042733,
GRMZM5G866432, GRMZM5G805030, GRMZM2G100107, GRMZM2G013398, AC177924.2_FG003, GRMZM2G161450, AC203989.4_FG001, GRMZM2G088980, AC198871.3_FG002, GRMZM2G030768, GRMZM2G027075, GRMZM2G065593, GRMZM2G021742, GRMZM2G039385, GRMZM2G173483, GRMZM2G418776, AC207722.2_FG009, GRMZM2G013663, GRMZM2G002115, GRMZM2G369912, GRMZM2G072210, GRMZM2G317021, GRMZM2G142836, GRMZM2G094050, GRMZM2G375222,
AC204893.3_FG001, GRMZM2G093492, GRMZM2G392863, GRMZM2G382029, GRMZM2G070259, GRMZM2G113771, GRMZM2G001956, GRMZM2G000674, GRMZM5G858880, GRMZM2G127123, GRMZM2G100484, GRMZM5G849788, GRMZM2G069765, GRMZM2G126795, GRMZM2G095326, GRMZM2G430755, GRMZM2G148130, GRMZM5G804772, GRMZM2G024550, GRMZM2G432774, GRMZM2G083182, GRMZM2G373435, GRMZM2G108777, GRMZM2G408038, GRMZM2G033219,
GRMZM2G703055, GRMZM2G053764, GRMZM2G427014, GRMZM2G045435, GRMZM2G412073, GRMZM2G159992, GRMZM2G111309, GRMZM2G393301, GRMZM2G700955, GRMZM2G040828, GRMZM2G022651, GRMZM2G106960, GRMZM2G488101, GRMZM2G179155, GRMZM2G105429, GRMZM2G039857, GRMZM2G001524, GRMZM2G039878, GRMZM2G475289, GRMZM2G457211, GRMZM6G870163, GRMZM2G072573, GRMZM2G081883, GRMZM2G535148, GRMZM2G049372,
GRMZM2G013264, GRMZM2G143202, GRMZM2G467528, GRMZM2G134334, GRMZM2G415251, GRMZM2G068973, GRMZM2G325850, GRMZM2G085856, GRMZM2G433908, AC204711.3_FG002, GRMZM2G075488, GRMZM2G118743, GRMZM2G003028, GRMZM2G011951, GRMZM2G169360, GRMZM2G355523, GRMZM2G376085, GRMZM2G114930, GRMZM2G126517, GRMZM2G076437, GRMZM2G141133, GRMZM2G108741, AC184764.3_FG003, GRMZM2G149422, GRMZM2G135795,
GRMZM2G025671, GRMZM2G036543, GRMZM2G573867, AC207107.4_FG001, GRMZM2G055678, GRMZM2G092165, GRMZM2G019974, GRMZM2G006252, AC204530.4_FG002, GRMZM2G010927, GRMZM2G051995, GRMZM2G463705, GRMZM2G036640, GRMZM2G114380, GRMZM2G031718, GRMZM2G030823, GRMZM2G152984, GRMZM2G329757, GRMZM2G342647, GRMZM2G131118, AC184133.3_FG001, GRMZM2G161335, GRMZM2G388778, GRMZM2G154721, GRMZM2G088409,
GRMZM2G059580, GRMZM2G026952, GRMZM2G329944, GRMZM2G017752, GRMZM2G180509, AC214451.3_FG005, GRMZM2G110395, GRMZM2G374074, GRMZM2G466563, GRMZM2G301172, GRMZM2G701513, GRMZM2G500685, GRMZM2G396070, GRMZM2G063048, GRMZM2G007057, GRMZM2G702950, AC217977.3_FG003, GRMZM2G394203, GRMZM2G036484, GRMZM2G005000, AC197082.3_FG005, GRMZM2G356545, GRMZM2G036418, GRMZM2G119261, GRMZM2G154169,
GRMZM2G133577, GRMZM2G065144, GRMZM2G448605, GRMZM2G055070, GRMZM2G420181, GRMZM2G113052, GRMZM2G139712, GRMZM2G117603, GRMZM2G702367, GRMZM2G447328, an1, GRMZM2G093744, GRMZM2G470653, GRMZM2G174087, AC202091.4_FG003, fea3, GRMZM2G148807, GRMZM2G015190, GRMZM2G019744, GRMZM2G100568, GRMZM2G703370, GRMZM2G000937, GRMZM2G004259, GRMZM2G025240, GRMZM2G043776,
GRMZM2G429807, GRMZM2G475743, GRMZM2G059678, GRMZM5G868875, GRMZM2G704130, MIR164a, GRMZM2G107406, GRMZM2G373023, GRMZM2G145242, GRMZM2G117441, GRMZM2G014705, GRMZM2G028885, AC190589.2_FG002, GRMZM2G180166, AC185611.3_FG001, GRMZM2G053803, AC210670.4_FG006, GRMZM2G065804, GRMZM2G480809, GRMZM2G168933, GRMZM5G872392, GRMZM2G055717, GRMZM2G112074, GRMZM2G006293, GRMZM2G073743,
GRMZM2G115456, GRMZM2G348726, GRMZM2G395458, AC217121.3_FG007, AC207533.2_FG002, GRMZM2G700132, GRMZM2G443332, GRMZM2G038492, GRMZM2G121186, GRMZM2G167103, GRMZM2G023033, AC216266.3_FG002, GRMZM5G846165, GRMZM5G804881, GRMZM2G093372, GRMZM2G169321, GRMZM2G048804, GRMZM2G115721, GRMZM2G176750, GRMZM2G068024, GRMZM2G059877, GRMZM2G005013, GRMZM2G003821, GRMZM2G180930, GRMZM2G001816,
GRMZM2G119490, shbp1, GRMZM2G083738, GRMZM2G028685, GRMZM2G704320, GRMZM2G152921, GRMZM2G156367, GRMZM2G040263, GRMZM2G008356, GRMZM2G161035, GRMZM2G049159, GRMZM2G021921, GRMZM2G106590, GRMZM2G016707, GRMZM2G063184, GRMZM2G024435, GRMZM2G375999, GRMZM2G180612, GRMZM2G701918, GRMZM2G103647, GRMZM2G018254, GRMZM2G003331, GRMZM2G037193, GRMZM2G579509, GRMZM2G037948,
GRMZM2G063322, GRMZM2G414949, GRMZM2G027697, GRMZM5G845824, GRMZM5G863107, GRMZM2G076766, GRMZM2G042143, GRMZM2G145951, GRMZM2G587376, GRMZM2G013671, GRMZM2G435761, GRMZM2G306412, AC196135.3_FG006, GRMZM2G024996, GRMZM2G174274, GRMZM2G062953, GRMZM2G069631, GRMZM2G093399, GRMZM2G033014, GRMZM2G076584, GRMZM2G176774, GRMZM5G842219, AF546187.1_FG011, GRMZM2G079796, GRMZM2G350357,
GRMZM2G090086, GRMZM2G386171, GRMZM2G380777, GRMZM2G023748, GRMZM2G141219, GRMZM2G065494, GRMZM2G095861, AC198352.4_FG005, GRMZM2G112337, GRMZM5G832108, GRMZM2G074956, GRMZM2G431006, AC225790.2_FG003, GRMZM2G033871, GRMZM2G058754, GRMZM2G005844, GRMZM2G552956, GRMZM2G051912, GRMZM2G180728, GRMZM2G045981, GRMZM2G176647, AC195980.2_FG004, GRMZM2G309025, GRMZM2G175782, GRMZM2G179332,
GRMZM2G306771, GRMZM2G055973, GRMZM2G701333, GRMZM2G444100, GRMZM5G847387, GRMZM2G525770, GRMZM5G890865, GRMZM2G079080, GRMZM2G156565, AC212286.3_FG007, GRMZM2G045314, GRMZM2G480381, GRMZM2G474076, GRMZM2G110304, GRMZM2G047021, GRMZM2G151977, GRMZM2G028928, GRMZM2G328438, GRMZM2G352866, GRMZM2G023257, GRMZM2G314954, AC204519.3_FG003, GRMZM2G124042, GRMZM5G843389, GRMZM2G073349,
AC233922.1_FG008, GRMZM2G176537, GRMZM5G878133, GRMZM2G113345, GRMZM2G093446, GRMZM2G700011, GRMZM2G398506, GRMZM2G132628, GRMZM2G094867, GRMZM2G091362, GRMZM2G100454, GRMZM2G401179, AC197835.3_FG001, GRMZM2G169182, AC233967.1_FG001, GRMZM2G436250, GRMZM5G863198, GRMZM2G078995, GRMZM2G119116, GRMZM2G159500, GRMZM2G051855, GRMZM2G467356, GRMZM5G834303, GRMZM2G006377, GRMZM2G175930,
GRMZM2G120971, GRMZM5G806638, GRMZM2G161245, GRMZM2G439814, GRMZM2G476049, GRMZM2G120302, GRMZM2G420697, GRMZM2G085005, AC196143.2_FG003, AC234520.1_FG005, GRMZM2G324903, GRMZM2G702144, GRMZM2G055469, GRMZM2G008773, GRMZM2G025054, GRMZM2G302563, AF546187.1_FG010, GRMZM2G064344, GRMZM5G844094, GRMZM2G466931, AC187207.3_FG006, GRMZM2G134284, GRMZM2G009188, GRMZM2G701985, GRMZM2G390804,
GRMZM2G085747, GRMZM2G478414, AC193503.3_FG004, GRMZM2G060344, GRMZM2G023003, GRMZM2G140524, GRMZM2G403763, AC193632.2_FG002, GRMZM2G093964, AC217560.3_FG001, GRMZM5G884972, GRMZM2G146228, GRMZM2G391696, AC209332.3_FG011, GRMZM5G840699, GRMZM2G314125, GRMZM2G096665, AC206968.3_FG001, GRMZM2G002874, GRMZM2G061609, GRMZM2G040477, GRMZM2G159246, GRMZM2G078204, GRMZM2G167865, GRMZM2G111917,
GRMZM2G409589, GRMZM2G119921, GRMZM2G423972, GRMZM2G120973, GRMZM2G054032, GRMZM2G416622, GRMZM2G371176, AC198206.5_FG001, GRMZM2G015784, GRMZM2G100012, GRMZM2G080375, GRMZM2G416750, AC234203.1_FG004, GRMZM2G095631, GRMZM5G889152, GRMZM2G138774, GRMZM2G011483, GRMZM2G102346, GRMZM2G129140, GRMZM2G031239, GRMZM2G096764, GRMZM2G039650, GRMZM2G474579, GRMZM2G339163, GRMZM2G179462,
GRMZM2G128731, GRMZM2G306105, AC211756.4_FG001, GRMZM2G084195, GRMZM2G078650, GRMZM2G149847, GRMZM2G086876, GRMZM2G106928, AC206186.3_FG001, GRMZM2G434549, GRMZM2G124066, AC203966.5_FG002, GRMZM2G145061, GRMZM2G410951, GRMZM2G123511, GRMZM2G052621, GRMZM2G150295, GRMZM2G137566, GRMZM2G436082, GRMZM2G010599, GRMZM2G151216, GRMZM2G101116, GRMZM2G450163, GRMZM2G108501, GRMZM2G085238,
GRMZM2G048912, AC184170.4_FG002, GRMZM2G307402, GRMZM2G099604, GRMZM2G039094, GRMZM2G103972, GRMZM2G152631, GRMZM5G847979, GRMZM2G172139, GRMZM5G834199, GRMZM2G095211, GRMZM2G353967, GRMZM2G122543, GRMZM2G113332, GRMZM2G125083, AC205026.3_FG003, GRMZM2G309847, AC190491.1_FG002, GRMZM2G042250, GRMZM2G090469, GRMZM2G052606, GRMZM5G801369, GRMZM2G118992, GRMZM2G095025, GRMZM2G701092,
GRMZM2G060054, GRMZM6G820695, GRMZM2G401769, GRMZM2G461907, GRMZM2G024641, GRMZM2G481311, GRMZM2G052935, GRMZM2G464011, GRMZM2G155043, AC186613.4_FG003, GRMZM2G426591, GRMZM2G145280, GRMZM2G467348, GRMZM2G331283, GRMZM2G463318, AC213621.5_FG002, GRMZM2G031326, GRMZM2G166355, GRMZM2G700153, GRMZM2G077458, GRMZM2G105417, GRMZM2G092432, GRMZM2G428096, GRMZM2G148270, GRMZM2G460611,
GRMZM2G070389, GRMZM2G012393, GRMZM2G104286, GRMZM2G066153, GRMZM2G019183, GRMZM2G114650, GRMZM2G046355, GRMZM2G416652, GRMZM2G090865, GRMZM2G012306, GRMZM2G129249, GRMZM2G479717, GRMZM2G054706, GRMZM2G472311, GRMZM2G043417, GRMZM2G059703, GRMZM2G148499, GRMZM2G347047, GRMZM2G415538, GRMZM5G853988, AC225555.3_FG007, AC205413.4_FG002, AC193630.3_FG004, GRMZM5G830747, AC195798.3_FG001,
AC197705.4_FG008, AC211887.3_FG001, GRMZM2G387890, GRMZM2G147974, GRMZM2G174568, GRMZM5G822593, GRMZM2G068336, GRMZM2G372709, GRMZM2G366802, AC233959.1_FG003, GRMZM5G808610, AC200627.3_FG005, GRMZM2G451765, GRMZM2G147724, GRMZM2G129681, GRMZM2G458423, GRMZM2G049390, GRMZM2G430461, GRMZM2G125271, GRMZM2G146267, GRMZM2G441541, GRMZM5G882378, GRMZM2G131482, GRMZM2G082097, GRMZM2G386802,
GRMZM2G160925, GRMZM2G108138, GRMZM2G103841, GRMZM2G425999, GRMZM2G069830, GRMZM6G404540, AC204897.3_FG007, GRMZM2G121878, AC233914.1_FG001, AC206350.3_FG005, GRMZM2G099207, GRMZM2G150912, GRMZM2G468799, GRMZM2G131043, AC194214.3_FG002, GRMZM5G806469, GRMZM2G318459, GRMZM2G398736, GRMZM5G813532, AC194298.3_FG005, GRMZM2G027451, GRMZM2G092609, AC197705.4_FG003, GRMZM2G133895, GRMZM2G176840,
GRMZM2G119736, AC203761.3_FG002, GRMZM5G847451, GRMZM2G399396, GRMZM2G101519, GRMZM2G702655, GRMZM2G096389, GRMZM2G152599, AC210961.3_FG005, GRMZM2G700040, GRMZM2G038252, GRMZM2G032878, GRMZM2G420684, AC210199.4_FG003, GRMZM2G033656, GRMZM2G001500, GRMZM2G455869, GRMZM2G324806, GRMZM2G163418, GRMZM2G050875, AC186845.4_FG009, GRMZM2G113039, GRMZM2G059225, GRMZM2G434445, GRMZM2G045226,
GRMZM2G013457, AC209647.2_FG002, GRMZM2G107457, GRMZM2G023999, GRMZM2G386389, GRMZM2G084465, GRMZM2G440972, GRMZM2G115825, GRMZM2G430394, GRMZM2G406830, GRMZM2G096920, GRMZM2G096016, GRMZM2G152466, GRMZM2G132121, GRMZM2G357377, GRMZM2G455828, GRMZM2G322129, GRMZM2G702406, GRMZM2G015880, GRMZM2G097229, GRMZM2G407393, GRMZM2G082653, GRMZM2G380242, GRMZM2G125649, GRMZM2G451533,
GRMZM2G339344, GRMZM2G061202, AC210023.3_FG015, GRMZM6G475484, GRMZM2G356676, GRMZM5G807756, GRMZM5G810047, GRMZM2G703371, GRMZM2G123063, GRMZM2G130095, GRMZM2G147213, AC203430.3_FG007, GRMZM2G155464, GRMZM2G036832, GRMZM2G086949, GRMZM2G000431, GRMZM2G416184, GRMZM2G303044, GRMZM2G168716, GRMZM5G890815, GRMZM2G086486, GRMZM2G029850, GRMZM2G000632, GRMZM2G139141, GRMZM2G094713,
GRMZM2G126706, GRMZM2G118205, GRMZM2G148074, GRMZM2G144726, GRMZM2G087600, GRMZM2G076017, GRMZM2G139657, GRMZM2G136313, GRMZM2G433184, GRMZM2G702934, GRMZM2G003496, GRMZM2G103050, GRMZM2G136635, GRMZM2G011667, GRMZM5G865943, AC198743.3_FG008, GRMZM2G170969, GRMZM2G092588, GRMZM2G123585, GRMZM2G426735, GRMZM2G359566, GRMZM2G441089, GRMZM2G486024, GRMZM2G458082, GRMZM2G140083,
AC193324.3_FG002, GRMZM2G048470, GRMZM2G029552, GRMZM2G413887, GRMZM2G398135, GRMZM5G878615, GRMZM5G831780, GRMZM2G030259, GRMZM2G703245, GRMZM2G704212, AC213050.3_FG002, AC234526.1_FG005, GRMZM2G023081, GRMZM2G171078, GRMZM2G103458, GRMZM2G146280, GRMZM2G027530, GRMZM2G088865, AC195946.3_FG003, GRMZM2G064723, GRMZM2G074109, GRMZM2G180324, GRMZM2G084327, GRMZM2G002830, GRMZM2G107395,
GRMZM5G856617, GRMZM2G043250, GRMZM2G077466, GRMZM2G150950, GRMZM5G852886, GRMZM2G119635, GRMZM2G701204, GRMZM6G829919, AC187460.4_FG002, GRMZM2G055527, GRMZM5G839005, GRMZM2G074401, AC203027.3_FG003, GRMZM2G370510, GRMZM6G743306, GRMZM2G058276, GRMZM2G059549, GRMZM2G088585, GRMZM2G156486, GRMZM2G112003, MIR397b, GRMZM2G180080, GRMZM2G084940, GRMZM2G701612, GRMZM2G170307,
GRMZM2G005990, GRMZM2G348780, AO2, GRMZM5G862643, GRMZM2G061890, GRMZM2G701024, AC165171.2_FG002, GRMZM2G363183, GRMZM2G157313, GRMZM2G464037, GRMZM6G910222, GRMZM2G070273, AC159612.1_FG007, GRMZM2G552644, GRMZM2G337532, GRMZM2G418749, GRMZM2G074107, GRMZM2G162623, GRMZM5G841920, GRMZM2G078116, GRMZM2G371870, GRMZM2G344388, GRMZM2G087575, GRMZM2G012174, GRMZM2G036720,
GRMZM2G049895, GRMZM2G049613, GRMZM5G896883, GRMZM2G086308, GRMZM2G148941, GRMZM2G338735, GRMZM2G377079, GRMZM2G077486, GRMZM2G098796, GRMZM2G075019, GRMZM2G143246, GRMZM2G147900, GRMZM2G369242, GRMZM5G801019, GRMZM2G352108, GRMZM5G807110, GRMZM2G097258, GRMZM2G420619, GRMZM2G111482, GRMZM2G061143, GRMZM2G386987, AC235548.1_FG002, AC214764.3_FG006, GRMZM2G063340, GRMZM2G101754,
AC211749.4_FG007, GRMZM2G406413, GRMZM2G132655, GRMZM2G138632, GRMZM2G115240, GRMZM2G326223, GRMZM2G439860, GRMZM2G170558, GRMZM2G397948, GRMZM2G097122, GRMZM2G454797, AC190788.2_FG004, GRMZM2G018472, GRMZM2G013971, AC197699.3_FG003, sbp16, AC203925.3_FG002, GRMZM5G821252, GRMZM2G526668, AC226606.2_FG006, GRMZM2G112056, GRMZM2G080380, GRMZM2G322641, GRMZM2G047316, GRMZM2G459715,
GRMZM2G071310, AC187843.3_FG006, GRMZM2G163157, AC199768.4_FG008, GRMZM2G079436, GRMZM2G087901, GRMZM2G135570, GRMZM2G173770, GRMZM2G123558, GRMZM2G066029, AC215605.2_FG007, GRMZM2G074229, GRMZM2G113089, GRMZM5G854301, GRMZM2G014022, GRMZM2G085577, GRMZM2G165778, GRMZM2G583474, GRMZM5G842502, GRMZM2G700573, GRMZM2G339379, GRMZM2G168762, GRMZM2G085964, GRMZM2G400238, GRMZM2G379252,
GRMZM2G701761, GRMZM2G043259, GRMZM2G050952, GRMZM2G451506, GRMZM2G121333, AC211357.4_FG004, GRMZM2G425127, GRMZM5G812923, GRMZM2G435338, GRMZM2G181390, GRMZM2G031308, GRMZM2G040664, GRMZM2G109009, GRMZM2G129615, GRMZM2G424147, GRMZM2G131618, AC205100.3_FG001, MIR160f, GRMZM2G420883, GRMZM2G080767, GRMZM2G075975, AC231180.2_FG006, AC184130.4_FG005, AC233953.1_FG004, GRMZM2G180478,
GRMZM2G450071, GRMZM2G079965, GRMZM2G419473, GRMZM5G859061, GRMZM2G400559, GRMZM2G175910, GRMZM5G877788, AC203571.3_FG007, GRMZM2G005024, GRMZM2G066700, GRMZM2G075320, GRMZM2G369839, GRMZM2G002687, GRMZM2G157683, GRMZM2G701689, GRMZM2G325139, GRMZM2G039746, GRMZM2G351095, GRMZM2G002276, GRMZM2G084134, GRMZM2G056989, GRMZM2G025959, GRMZM2G314652, GRMZM2G312712, GRMZM2G425774,
GRMZM2G113583, GRMZM2G061084, GRMZM2G168679, GRMZM2G156110, GRMZM5G814101, GRMZM2G080917, GRMZM2G351027, GRMZM2G079754, GRMZM2G010488, GRMZM5G868061, GRMZM2G474537, GRMZM2G142802, GRMZM2G404977, GRMZM2G341405, GRMZM2G096454, GRMZM2G435881, GRMZM5G863645, GRMZM2G026562, GRMZM5G896604, GRMZM2G094083, GRMZM5G811069, GRMZM2G475360, GRMZM2G014551, AC225354.2_FG004, AC199005.2_FG003,
AC194259.3_FG001, GRMZM2G006526, GRMZM2G035701, KSL4, GRMZM2G451231, GRMZM2G361120, GRMZM2G025954, GRMZM2G107109, GRMZM2G433137, GRMZM2G398668, GRMZM2G305851, GRMZM2G307397, GRMZM2G042036, GRMZM2G096585, GRMZM2G089830, GRMZM5G827205, GRMZM2G102720, GRMZM2G159364, GRMZM2G457357, GRMZM2G071405, GRMZM2G127426, GRMZM2G123394, OBAP2A, GRMZM2G107114, ts1,
GRMZM2G170577, GRMZM2G091592, GRMZM2G161908, GRMZM2G389233, GRMZM5G865405, AC233979.1_FG008, GRMZM2G038622, AC206634.3_FG004, GRMZM2G113078, GRMZM2G467370, AC217385.3_FG009, GRMZM2G167637, GRMZM2G367285, GRMZM2G703183, GRMZM2G433216, GRMZM2G152408, GRMZM2G158130, GRMZM2G095397, AC225555.3_FG005, GRMZM2G146028, GRMZM2G020805, GRMZM2G703193, GRMZM2G154036, AC217811.3_FG002, AC202439.3_FG001,
GRMZM2G054900, GRMZM2G351729, GRMZM2G314133, GRMZM2G038893, MIR159e, AC212570.3_FG006, GRMZM2G123796, GRMZM2G373459, GRMZM2G435104, GRMZM5G817759, GRMZM2G463730, GRMZM2G076630, GRMZM2G329901, GRMZM2G156127, GRMZM2G323731, GRMZM2G456923, GRMZM5G849593, GRMZM2G117335, GRMZM2G044864, GRMZM2G114182, GRMZM2G148538, GRMZM2G540318, GRMZM2G155980, GRMZM2G309950, GRMZM5G876644,
GRMZM2G447299, GRMZM2G046061, GRMZM2G156905, GRMZM2G090824, GRMZM2G703500, GRMZM2G380227, AC190526.3_FG004, GRMZM2G063025, GRMZM2G067371, GRMZM5G866336, GRMZM2G007997, GRMZM2G353024, GRMZM2G133053, GRMZM2G011731, AC149829.2_FG004, GRMZM2G397616, GRMZM2G391164, GRMZM2G022972, AC198597.4_FG001, GRMZM2G121313, GRMZM2G082131, GRMZM2G115674, AC190498.1_FG007, GRMZM2G701068, AC194670.2_FG001,
GRMZM2G445791, GRMZM2G133028, GRMZM2G378949, GRMZM2G077150, GRMZM2G463738, GRMZM2G135498, GRMZM2G097089, GRMZM2G083642, GRMZM2G098890, GRMZM2G037379, GRMZM2G444393, GRMZM2G701269, GRMZM2G368993, GRMZM2G436986, GRMZM2G174221, GRMZM2G704032, GRMZM2G057823, GRMZM2G157016, AC193625.3_FG010, GRMZM2G536120, GRMZM2G410428, GRMZM2G088930, GRMZM2G042125, GRMZM2G050329, GRMZM2G101460,
GRMZM5G808748, GRMZM2G467072, AC185261.4_FG002, GRMZM2G048154, GRMZM2G072048, AC184836.3_FG002, AC186284.3_FG007, AC212576.4_FG001, AC208892.3_FG005, GRMZM2G158884, GRMZM2G147834, GRMZM2G305311, AC207628.4_FG003, GRMZM2G142345, GRMZM2G095695, GRMZM2G700331, GRMZM2G046933, GRMZM2G055154, GRMZM2G326643, GRMZM2G142150, GRMZM2G103479, GRMZM2G120575, GRMZM2G073578, GRMZM2G361501, GRMZM2G078725,
GRMZM2G126447, GRMZM2G127729, GRMZM2G420733, GRMZM2G329195, AC202129.3_FG001, GRMZM2G150806, GRMZM2G513206, AC203365.3_FG004, GRMZM2G330565, GRMZM2G063827, GRMZM2G406089, GRMZM2G544539, GRMZM2G134761, GRMZM2G181236, GRMZM2G133481, GRMZM2G117700, GRMZM2G701972, GRMZM2G176352, GRMZM2G395094, GRMZM6G476483, GRMZM2G315121, GRMZM2G035421, GRMZM2G049921, AC190677.3_FG003, GRMZM2G703415,
GRMZM2G166857, GRMZM2G158860, GRMZM2G111677, GRMZM2G701022, GRMZM2G438301, GRMZM2G404755, GRMZM5G854199, GRMZM2G345055, GRMZM2G046088, GRMZM2G405815, GRMZM2G308615, GRMZM2G315848, GRMZM2G055768, AC203909.3_FG007, AC213431.4_FG005, GRMZM2G043501, GRMZM2G064544, GRMZM2G476652, GRMZM2G367765, GRMZM2G043792, GRMZM2G028004, GRMZM2G053239, GRMZM2G014612, GRMZM5G891990, GRMZM2G411649,
AF546187.1_FG012, GRMZM5G847287, GRMZM2G067702, GRMZM2G398107, AC207732.3_FG010, AC209877.3_FG002, GRMZM2G421742, GRMZM2G364373, GRMZM5G813111, GRMZM2G387624, GRMZM2G562681, GRMZM2G113165, GRMZM2G379652, GRMZM2G005232, GRMZM2G178852, GRMZM2G552322, GRMZM2G447436, GRMZM2G002959, AC214648.3_FG001, GRMZM5G814913, GRMZM2G351895, GRMZM2G340935, GRMZM2G095865, GRMZM5G802801, GRMZM2G159075,
GRMZM5G829946, AC193591.3_FG001, GRMZM2G379550, GRMZM2G418160, GRMZM2G456452, AC216010.3_FG001, GRMZM2G162182, AC216871.3_FG001, GRMZM2G177432, GRMZM2G085474, GRMZM2G013456, AC214145.2_FG002, GRMZM2G067036, GRMZM2G173413, GRMZM5G890665, GRMZM2G154156, GRMZM6G655332, GRMZM2G034217, AC211413.4_FG001, GRMZM2G013652, GRMZM2G520535, GRMZM2G142315, GRMZM2G376668, GRMZM2G703749, AC233899.1_FG002,
GRMZM2G062524, GRMZM2G149952, GRMZM2G446895, GRMZM2G159228, GRMZM2G414848, GRMZM2G120784, GRMZM2G107501, GRMZM2G381051, GRMZM2G050867, GRMZM2G152732, GRMZM2G457544, GRMZM5G822888, GRMZM2G437004, AC205496.3_FG002, GRMZM2G180422, GRMZM2G058370, GRMZM2G134671, AC205012.3_FG002, GRMZM2G153383, MIR159g, GRMZM2G175150, GRMZM2G005350, GRMZM2G402645, DAO, GRMZM2G072853,
GRMZM2G402675, GRMZM2G000268, GRMZM2G392176, AC194828.3_FG012, GRMZM2G119023, GRMZM2G306374, GRMZM2G001814, GRMZM2G012229, GRMZM2G093951, AC226552.2_FG002, GRMZM2G147667, GRMZM2G095308, GRMZM2G077811, GRMZM2G442763, GRMZM2G179133, GRMZM2G061812, GRMZM2G092632, AC230011.2_FG001, GRMZM2G022915, GRMZM2G106222, GRMZM2G054139, GRMZM2G027007, GRMZM2G112628, GRMZM2G022904, GRMZM2G379286,
GRMZM5G838285, GRMZM2G700990, GRMZM2G029609, GRMZM2G125527, GRMZM2G014618, GRMZM2G170851, GRMZM2G542227, GRMZM2G125659, GRMZM2G002002, GRMZM2G311187, GRMZM2G018523, GRMZM2G034975, GRMZM2G029096, GRMZM2G004466, GRMZM2G138756, GRMZM2G134244, GRMZM2G159029, GRMZM2G121278, AC234160.1_FG003, GRMZM2G540322, GRMZM2G067946, GRMZM2G159709, GRMZM2G420715, GRMZM2G113779, GRMZM2G030263,
AC214635.3_FG006, GRMZM2G178209, GRMZM2G001668, GRMZM2G427713, GRMZM2G453438, GRMZM2G451097, GRMZM2G101744, GRMZM2G122172, GRMZM2G310758, GRMZM2G058336, GRMZM2G046590, GRMZM2G542497, GRMZM2G533389, GRMZM2G073250, GRMZM2G146745, GRMZM2G322866, GRMZM2G087582, GRMZM2G059124, GRMZM2G702991, AC203862.4_FG002, GRMZM5G874545, GRMZM2G017792, GRMZM2G162216, GRMZM2G368486, GRMZM2G059445,
GRMZM2G700539, GRMZM2G166999, GRMZM2G032847, GRMZM2G072448, GRMZM2G013114, GRMZM2G147271, MIR159i, GRMZM2G345991, GRMZM2G119426, GRMZM2G137525, AC211357.4_FG002, AC215875.3_FG001, AC234154.1_FG008, GRMZM2G045725, GRMZM2G091511, GRMZM2G464244, AC206194.3_FG003, GRMZM2G023328, GRMZM2G420772, GRMZM2G099191, GRMZM2G373247, GRMZM2G140667, AC213431.4_FG002, GRMZM6G734131, GRMZM2G430390,
GRMZM2G103864, GRMZM2G378073, GRMZM2G174558, GRMZM2G442645, GRMZM2G044900, GRMZM5G849132, GRMZM2G402779, GRMZM2G133048, GRMZM2G452695, GRMZM2G066805, GRMZM2G330693, GRMZM2G098606, GRMZM2G064814, GRMZM2G111579, GRMZM2G328309, AC212976.3_FG003, GRMZM2G064473, GRMZM5G865163, AC204687.3_FG001, GRMZM5G896145, GRMZM2G390099, GRMZM2G320703, GRMZM5G884914, GRMZM2G300375, GRMZM2G134749,
GRMZM2G107715, GRMZM2G077951, GRMZM2G471600, GRMZM2G073150, GRMZM2G165619, GRMZM5G832149, GRMZM2G143714, GRMZM2G388855, GRMZM2G129420, GRMZM2G017533, GRMZM2G362764, GRMZM5G833406, GRMZM2G093272, GRMZM2G150248, AC210013.4_FG005, GRMZM2G143433, GRMZM2G149410, GRMZM2G312838, GRMZM5G899149, AC205250.3_FG004, GRMZM2G701998, GRMZM2G127546, GRMZM2G018771, GRMZM2G051894, GRMZM2G127080,
GRMZM2G120308, GRMZM2G393455, GRMZM2G455171, GRMZM5G809298, GRMZM6G435553, GRMZM5G872147, GRMZM2G700580, GRMZM2G156126, GRMZM2G152100, GRMZM2G095806, GRMZM2G173734, GRMZM2G436328, GRMZM2G057466, AC234202.1_FG005, GRMZM2G303431, GRMZM2G014400, GRMZM2G423413, GRMZM5G832154, GRMZM2G352431, GRMZM5G880306, GRMZM5G843474, GRMZM2G452453, GRMZM2G001221, GRMZM2G058970, GRMZM2G108565,
GRMZM2G305046, GRMZM2G173315, GRMZM2G102015, GRMZM2G031447, GRMZM2G341723, GRMZM2G162758, GRMZM2G102770, GRMZM2G336962, GRMZM2G174766, GRMZM2G477688, GRMZM2G091119, GRMZM2G011998, GRMZM2G172485, GRMZM2G010731, GRMZM5G820287, GRMZM5G876303, GRMZM2G144739, GRMZM2G101635, GRMZM2G149392, GRMZM2G095807, GRMZM5G887426, GRMZM2G369987, GRMZM2G422419, GRMZM2G087323, GRMZM2G055276,
GRMZM2G169405, GRMZM5G852159, GRMZM2G444383, GRMZM2G402538, GRMZM2G421946, GRMZM2G041350, GRMZM2G415215, GRMZM2G073433, GRMZM2G143854, GRMZM2G132431, AC233892.1_FG001, GRMZM2G704303, AC208113.3_FG005, GRMZM2G398275, GRMZM2G027344, GRMZM2G069018, GRMZM2G162082, GRMZM2G481049, GRMZM2G399362, GRMZM2G371316, AC199771.4_FG001, GRMZM2G412423, MIR319b, GRMZM2G088797, GRMZM2G348666,
ub2, GRMZM2G170397, GRMZM2G062045, GRMZM2G069316, GRMZM2G399320, AC205417.3_FG003, GRMZM2G381169, GRMZM2G142938, AC196489.3_FG002, GRMZM2G179976, GRMZM2G041317, GRMZM5G847362, GRMZM2G318010, GRMZM5G886718, GRMZM2G419782, GRMZM2G035444, GRMZM5G818655, GRMZM2G027499, GRMZM2G149383, GRMZM2G044343, GRMZM2G175447, GRMZM2G068952, GRMZM2G071347, GRMZM2G464152, GRMZM2G150532
